A KEGG organism pathway
Organism: Physcomitrium patens (spreading earthmoss) (Eukaryotes > Plants > other Land plants > Mosses)
Genes are placed on KEGG's reference pathway by orthology. The organism may not use every step.

## Reaction sequence 1 (genes listed for only part of it)
Step 1: Tetrahydrofolate <=> 5,10-Methylenetetrahydrofolate. 5,10-Methylenetetrahydrofolate + Glycine + H2O <=> Tetrahydrofolate + L-Serine (R00945, EC 2.1.2.1). Catalysed by glycine hydroxymethyltransferase: 112281737, 112281699, 112289599, 112290356, 112290357, 112290921, 112292574.
Step 2: 5,10-Methylenetetrahydrofolate <=> 5,10-Methenyltetrahydrofolate. Reaction R01220. No gene is listed for this step.
Step 3: 5,10-Methenyltetrahydrofolate <=> 10-Formyltetrahydrofolate. Reaction R01655. No gene is listed for this step.
Step 4: 10-Formyltetrahydrofolate <=> Tetrahydrofolate. Tetrahydrofolate + Formate + ATP <=> ADP + Orthophosphate + 10-Formyltetrahydrofolate (R00943, EC 6.3.4.3). Catalysed by formate--tetrahydrofolate ligase: 112292359.

## Further reactions
- Tetrahydrofolate <=> 5,10-Methylenetetrahydrofolate. [Protein]-S8-aminomethyldihydrolipoyllysine + Tetrahydrofolate <=> Dihydrolipoylprotein + 5,10-Methylenetetrahydrofolate + Ammonia (R04125, EC 2.1.2.10). Catalysed by glycine cleavage system T protein (aminomethyltransferase): 112281392, 112289169.
- 5,10-Methylenetetrahydrofolate <=> Dihydrofolate. dUMP + 5,10-Methylenetetrahydrofolate <=> Dihydrofolate + dTMP (R02101, EC 2.1.1.45). Catalysed by dihydrofolate reductase / thymidylate synthase: 112291384.
- Dihydrofolate <=> Tetrahydrofolate. Tetrahydrofolate + NAD+ <=> Dihydrofolate + NADH + H+ (R00936, EC 1.5.1.3). Catalysed by dihydrofolate reductase / thymidylate synthase: 112291384.
- Dihydrofolate <=> Tetrahydrofolate. Tetrahydrofolate + NADP+ <=> Dihydrofolate + NADPH + H+ (R00939, EC 1.5.1.3). Catalysed by dihydrofolate reductase / thymidylate synthase: 112291384.
- 5,10-Methylenetetrahydrofolate => 5-Methyltetrahydrofolate. 5-Methyltetrahydrofolate + NAD+ <=> 5,10-Methylenetetrahydrofolate + NADH + H+ (R07168, EC 1.5.1.54). Catalysed by methylenetetrahydrofolate reductase (NADH): 112276809, 112287959.
- 5,10-Methenyltetrahydrofolate => Folinic acid. Folinic acid <=> 5,10-Methenyltetrahydrofolate + H2O (R02300, EC 2.1.2.10). Catalysed by glycine cleavage system T protein (aminomethyltransferase): 112281392, 112289169.
- Folinic acid => 5,10-Methenyltetrahydrofolate. ATP + Folinic acid + H+ <=> ADP + Orthophosphate + 5,10-Methenyltetrahydrofolate (R02301, EC 6.3.3.2). Catalysed by 5-formyltetrahydrofolate cyclo-ligase: 112279522, 112289191, 112295366.
- 5,10-Methenyltetrahydrofolate => Tetrahydrofolate. 5'-Phosphoribosylglycinamide + 5,10-Methenyltetrahydrofolate + H2O <=> 5'-Phosphoribosyl-N-formylglycinamide + Tetrahydrofolate (R04326, EC 2.1.2.2). Catalysed by phosphoribosylglycinamide formyltransferase: 112290195.
- 10-Formyltetrahydrofolate => Tetrahydrofolate. 10-Formyltetrahydrofolate + H2O <=> Formate + Tetrahydrofolate (R00944, EC 3.5.1.10). Catalysed by formyltetrahydrofolate deformylase: 112291386, 112291285, 112293154.
- 10-Formyltetrahydrofolate => Tetrahydrofolate. L-Methionyl-tRNA + 10-Formyltetrahydrofolate <=> Tetrahydrofolate + N-Formylmethionyl-tRNA (R03940, EC 2.1.2.9). Catalysed by methionyl-tRNA formyltransferase: 112293642.
- 10-Formyltetrahydrofolate <=> Tetrahydrofolate. 10-Formyltetrahydrofolate + 5'-Phosphoribosylglycinamide <=> Tetrahydrofolate + 5'-Phosphoribosyl-N-formylglycinamide (R04325, EC 2.1.2.2). Catalysed by phosphoribosylglycinamide formyltransferase: 112290195.
- 10-Formyltetrahydrofolate <=> Tetrahydrofolate. 10-Formyltetrahydrofolate + 1-(5'-Phosphoribosyl)-5-amino-4-imidazolecarboxamide <=> Tetrahydrofolate + 1-(5'-Phosphoribosyl)-5-formamido-4-imidazolecarboxamide (R04560, EC 2.1.2.3). Catalysed by phosphoribosylaminoimidazolecarboxamide formyltransferase / IMP cyclohydrolase: 112281346, 112289726.
- Folate => Tetrahydrofolate. Tetrahydrofolate + 2 NAD+ <=> Folate + 2 NADH + 2 H+ (R00937, EC 1.5.1.3). Catalysed by dihydrofolate reductase / thymidylate synthase: 112291384.
- Folate => Tetrahydrofolate. Tetrahydrofolate + 2 NADP+ <=> Folate + 2 NADPH + 2 H+ (R00940, EC 1.5.1.3). Catalysed by dihydrofolate reductase / thymidylate synthase: 112291384.
- Folate <=> Dihydrofolate. Dihydrofolate + NAD+ <=> Folate + NADH + H+ (R02235, EC 1.5.1.3). Catalysed by dihydrofolate reductase / thymidylate synthase: 112291384.
- Folate <=> Dihydrofolate. Dihydrofolate + NADP+ <=> Folate + NADPH + H+ (R02236, EC 1.5.1.3). Catalysed by dihydrofolate reductase / thymidylate synthase: 112291384.

Name of this pathway: One carbon pool by folate - Physcomitrium patens (spreading earthmoss)
KEGG pathway ppp00670
Class: Metabolism > Metabolism of cofactors and vitamins

## Modules complete in this genome
- Tetrahydrofolate biosynthesis, GTP => THF (M00126)
- Betaine biosynthesis, choline => betaine (M00555)
- Glycine cleavage system (M00621)
